Organism: Streptomyces phyllanthi. Proteins placed by automatic annotation (unreviewed entries).

Member: 6-carboxytetrahydropterin synthase (EC 4.1.2.50). Genes: FNH04_19510 (A0A5N8W6M5)
  7,8-dihydroneopterin 3'-triphosphate + H2O = 6-carboxy-5,6,7,8-tetrahydropterin + triphosphate + acetaldehyde + 2 H(+) [RHEA:27966]

Pathway: 7-cyano-7-deazaguanine biosynthesis (purine metabolism) in Streptomyces phyllanthi.
